L-lysine biosynthesis via DAP pathway in Azoarcus olearius

Class: Amino-acid biosynthesis. Proteins placed by automatic annotation (unreviewed entries).

Sub-pathway: (S)-tetrahydrodipicolinate from L-aspartate
Step 1 of 4: aspartate kinase (EC 2.7.2.4). Genes: lysC (azo3115, A1KA76)
  L-aspartate + ATP = 4-phospho-L-aspartate + ADP [RHEA:23776]
Step 2 of 4: aspartate-semialdehyde dehydrogenase (EC 1.2.1.11). Genes: asd (azo1042, A1K4A4)
  L-aspartate 4-semialdehyde + phosphate + NADP(+) = 4-phospho-L-aspartate + NADPH + H(+) [RHEA:24284]
Step 4 of 4: 4-hydroxy-tetrahydrodipicolinate reductase (EC 1.17.1.8). Genes: dapB (azo2576, A1K8N8)
  (S)-2,3,4,5-tetrahydrodipicolinate + NADP(+) + H2O = (2S,4S)-4-hydroxy-2,3,4,5-tetrahydrodipicolinate + NADPH + H(+) [RHEA:35331]
  (S)-2,3,4,5-tetrahydrodipicolinate + NAD(+) + H2O = (2S,4S)-4-hydroxy-2,3,4,5-tetrahydrodipicolinate + NADH + H(+) [RHEA:35323]

Sub-pathway: L-lysine from DL-2,6-diaminopimelate
Step 1 of 1: diaminopimelate decarboxylase (EC 4.1.1.20). Genes: lysA2 (azo3654, A1KBR4)
  meso-2,6-diaminopimelate + H(+) = L-lysine + CO2 [RHEA:15101]
